Organism: Aegilops tauschii
Source: MapMan bin assignment (PLAZA 5.0)

TFIIa basal factor heterodimer (7):
AET5Gv21009600, AET3Gv21227900, AET5Gv21010300, AET2Gv21060800, AET3Gv20754600, AET1Gv20352600, AET1Gv20053300

Basal factor (1):
AET5Gv20745000

TFIIe basal factor heterodimer (4):
AET3Gv20045200, AET3Gv21208300, AET4Gv20710400, AET6Gv20660900

TFIIf basal factor heterodimer (4):
AET1Gv20344900, AET1Gv20791600, AET3Gv20720100, AET4Gv20563200

TFIIh basal factor complex (10):
AET2Gv21237500, AET2Gv20822100, AET1Gv20218200, AET1Gv20597000, AET7Gv20334400, AET3Gv20633300, AET7Gv20755800, AET6Gv20210300, AET3Gv20930500, AET4Gv20139500

TATA box-binding protein (TBP) regulation (4):
AET1Gv20734800, AET1Gv21042200, AET3Gv20998300, AET4Gv20363800

SNAP snRNA factor complex (3):
AET3Gv20932700, AET3Gv21172000, AET5Gv20678900

MapMan bin: RNA biosynthesis > RNA polymerase II-dependent transcription > transcription initiation
Identifier: 15.3.3
Parent bin: RNA biosynthesis > RNA polymerase II-dependent transcription
Child terms with annotated genes: RNA biosynthesis > RNA polymerase II-dependent transcription > transcription initiation > TFIIa basal transcription factor heterodimer (7); RNA biosynthesis > RNA polymerase II-dependent transcription > transcription initiation > basal transcription factor (TFIIb) (1); RNA biosynthesis > RNA polymerase II-dependent transcription > transcription initiation > TFIIe basal transcription factor heterodimer (4); RNA biosynthesis > RNA polymerase II-dependent transcription > transcription initiation > TFIIf basal transcription factor heterodimer (4); RNA biosynthesis > RNA polymerase II-dependent transcription > transcription initiation > TFIIh basal transcription factor complex (10); RNA biosynthesis > RNA polymerase II-dependent transcription > transcription initiation > TATA box-binding protein (TBP) regulation (4); RNA biosynthesis > RNA polymerase II-dependent transcription > transcription initiation > SNAP snRNA transcription factor complex (3)
